Aromatic Compound degradation in Burkholderia pseudomallei K96243
Subsystem of EMBL GEMs Burkholderia pseudomallei K96243, a genome-scale metabolic model of Burkholderia pseudomallei K96243. It holds 6 reactions and 3 genes.
The model file names no subsystems; reactions are grouped by the subsystem or pathway that their identifiers have in BiGG, VMH, KEGG or MetaCyc, so a group may be only a fragment of its pathway.

- CoA + 4 H+ + O-Succinylbenzoyl-CoA <=> Succinyl-CoA + Benzoyl-CoA in the cytosol. Benzoylsuccinyl-CoA thiolase, no gene assigned.
- 4-Hydroxybenzoate + Succinyl-CoA <=> Succinate + 4 hydroxybenoyl CoA in the cytosol. Succinyl:4-hydroxybenzoate CoA transferase, no gene assigned.
- H2O + NAD+ + Benzaldehyde => 2 H+ + NADH + Benzoate in the cytosol. Benzaldehyde dehydrogenase (EC 1.2.1.29), encoded by YP_111884.1.
- ATP + CoA + 4 H+ + Benzoate => AMP + Diphosphate + Benzoyl-CoA in the cytosol. Benzoate CoA ligase (EC 6.2.1.25), encoded by YP_110503.1.
- H2O + NAD+ + 4-Hydroxybenzaldehyde => 4-Hydroxybenzoate + 2 H+ + NADH in the cytosol. VNDH 2 (EC 1.2.1.64), encoded by YP_110789.1 or YP_111884.1.
- 4-Hydroxybenzoate + ATP + CoA => AMP + Diphosphate + 4 hydroxybenoyl CoA in the cytosol. 4-hydroxybenzoate--coenzyme A ligase (EC 6.2.1.27), encoded by YP_110503.1.